FMN biosynthesis in Vibrio vulnificus CMCP6

Class: Cofactor biosynthesis. Proteins placed by automatic annotation (unreviewed entries).

Sub-pathway: FMN from riboflavin (ATP route)
Step 1 of 1: riboflavin kinase (EC 2.7.1.26); FAD synthase (EC 2.7.7.2). Genes: ribF (VV1_0508, A0A3Q0L256)
  riboflavin + ATP = FMN + ADP + H(+) [RHEA:14357]
  FMN + ATP + H(+) = FAD + diphosphate [RHEA:17237]
